Tetrahydrofolate biosynthesis in Thermoflexus hugenholtzii JAD2

Class: Cofactor biosynthesis. Proteins placed by automatic annotation (unreviewed entries).

Sub-pathway: 7,8-dihydrofolate from 2-amino-4-hydroxy-6-hydroxymethyl-7,8-dihydropteridine diphosphate and 4-aminobenzoate
Step 1 of 2: dihydropteroate synthase (EC 2.5.1.15); 2-amino-4-hydroxy-6-hydroxymethyldihydropteridine diphosphokinase (EC 2.7.6.3). Genes: SAMN02746019_00013250 (A0A212R6B8)
  (7,8-dihydropterin-6-yl)methyl diphosphate + 4-aminobenzoate = 7,8-dihydropteroate + diphosphate [RHEA:19949]
  6-hydroxymethyl-7,8-dihydropterin + ATP = (7,8-dihydropterin-6-yl)methyl diphosphate + AMP + H(+) [RHEA:11412]
